A KEGG organism pathway
Organism: Luteibacter pinisoli (Prokaryotes > Bacteria > other Gammaproteobacteria > Luteibacter)
The steps and any description are KEGG's general ones. This genome's genes are matched to them by orthology.

Reaction sequence 1 (genes listed for only part of it):
1) L-Glutamate => 4-Aminobutanoate. Reaction R00261. No gene is listed for this step.
2) 4-Aminobutanoate <=> Succinate semialdehyde. 4-Aminobutanoate + 2-Oxoglutarate <=> Succinate semialdehyde + L-Glutamate (R01648, EC 2.6.1.19). Catalysed by 4-aminobutyrate aminotransferase / (S)-3-amino-2-methylpropionate transaminase / 5-aminovalerate transaminase: FIV34_16325.
3) Succinate semialdehyde => Succinate. Succinate semialdehyde + NAD+ + H2O <=> Succinate + NADH + H+ (R00713, EC 1.2.1.16). Catalysed by succinate-semialdehyde dehydrogenase / glutarate-semialdehyde dehydrogenase: FIV34_09915, FIV34_09975. Alternatively: Succinate semialdehyde + NADP+ + H2O <=> Succinate + NADPH + H+ (R00714, EC 1.2.1.16, 1.2.1.79). Catalysed by succinate-semialdehyde dehydrogenase / glutarate-semialdehyde dehydrogenase: FIV34_09915, FIV34_09975.

Reaction sequence 2 (genes listed for only part of it):
1) Acetyl-CoA <=> Acetoacetyl-CoA. 2 Acetyl-CoA <=> CoA + Acetoacetyl-CoA (R00238, EC 2.3.1.9). Catalysed by acetyl-CoA C-acetyltransferase: FIV34_14840, FIV34_19820.
2) Acetoacetyl-CoA + Acetyl-CoA => (S)-3-Hydroxy-3-methylglutaryl-CoA. Reaction R01978. No gene is listed for this step.
3) (S)-3-Hydroxy-3-methylglutaryl-CoA => Acetoacetate + Acetyl-CoA. (S)-3-Hydroxy-3-methylglutaryl-CoA <=> Acetyl-CoA + Acetoacetate (R01360, EC 4.1.3.4). Catalysed by hydroxymethylglutaryl-CoA lyase: FIV34_14225.
4) Acetoacetate <=> (R)-3-Hydroxybutanoate. (R)-3-Hydroxybutanoate + NAD+ <=> Acetoacetate + NADH + H+ (R01361, EC 1.1.1.30). Catalysed by 3-hydroxybutyrate dehydrogenase: FIV34_00835.
5) From the product of step 3: Acetoacetate => Acetone. Reaction R01366. No gene is listed for this step.

Further reactions:
* Acetoacetate <=> Acetoacetyl-CoA. Succinyl-CoA + Acetoacetate <=> Succinate + Acetoacetyl-CoA (R00410, EC 2.8.3.5). Catalysed by 3-oxoacid CoA-transferase subunit A: FIV34_12745; 3-oxoacid CoA-transferase subunit B: FIV34_12750.
* Succinate <=> Fumarate. Quinone + Succinate <=> Hydroquinone + Fumarate (R02164, EC 1.3.5.1). Catalysed by succinate dehydrogenase flavoprotein subunit: FIV34_08925; succinate dehydrogenase iron-sulfur subunit: FIV34_08930; succinate dehydrogenase cytochrome b subunit: sdhC (FIV34_08915); succinate dehydrogenase membrane anchor subunit: sdhD (FIV34_08920).
* Pyruvate => (S)-2-Acetolactate. (S)-2-Acetolactate + CO2 <=> 2 Pyruvate (R00226, EC 2.2.1.6). Catalysed by acetolactate synthase I/II/III large subunit: ilvB (FIV34_19510); acetolactate synthase I/III small subunit: ilvN (FIV34_19515).
* Crotonoyl-CoA => Butanoyl-CoA. Butanoyl-CoA + NAD+ <=> Crotonoyl-CoA + NADH + H+ (R01171, EC 1.3.1.44). Catalysed by enoyl-[acyl-carrier protein] reductase / trans-2-enoyl-CoA reductase (NAD+): FIV34_13680.
* Crotonoyl-CoA <=> (S)-3-Hydroxybutanoyl-CoA. (S)-3-Hydroxybutanoyl-CoA <=> Crotonoyl-CoA + H2O (R03026, EC 4.2.1.150, 4.2.1.17). Catalysed by short-chain-enoyl-CoA hydratase: FIV34_05235; 3-hydroxyacyl-CoA dehydrogenase / enoyl-CoA hydratase / 3-hydroxybutyryl-CoA epimerase: FIV34_08445.
* (S)-3-Hydroxybutanoyl-CoA <=> Acetoacetyl-CoA. (S)-3-Hydroxybutanoyl-CoA + NAD+ <=> Acetoacetyl-CoA + NADH + H+ (R01975, EC 1.1.1.35). Catalysed by 3-hydroxyacyl-CoA dehydrogenase / enoyl-CoA hydratase / 3-hydroxybutyryl-CoA epimerase: FIV34_08445; 3-hydroxyacyl-CoA dehydrogenase: FIV34_10410.
* (S)-3-Hydroxybutanoyl-CoA <=> (R)-3-Hydroxybutanoyl-CoA (R03276, EC 5.1.2.3). Catalysed by 3-hydroxyacyl-CoA dehydrogenase / enoyl-CoA hydratase / 3-hydroxybutyryl-CoA epimerase: FIV34_08445.
* (R)-3-Hydroxybutanoyl-CoA <=> Acetoacetyl-CoA. (R)-3-Hydroxybutanoyl-CoA + NADP+ <=> Acetoacetyl-CoA + NADPH + H+ (R01977, EC 1.1.1.36). Catalysed by acetoacetyl-CoA reductase: phbB (FIV34_06620).
* (R)-3-Hydroxybutanoyl-CoA <=> Poly-beta-hydroxybutyrate. n (R)-3-Hydroxybutanoyl-CoA <=> Poly-beta-hydroxybutyrate + n CoA (R04254, EC 2.3.1.304). Catalysed by poly[(R)-3-hydroxyalkanoate] polymerase subunit PhaC: FIV34_13280; poly[(R)-3-hydroxyalkanoate] polymerase subunit PhaE: FIV34_13285.
* Poly-beta-hydroxybutyrate <=> (R)-3-((R)-3-Hydroxybutanoyloxy)butanoate. Poly-beta-hydroxybutyrate + H2O <=> Poly[(R)-3-hydroxybutanoate]x + (R)-3-((R)-3-Hydroxybutanoyloxy)butanoate (R05118, EC 3.1.1.75). Catalysed by poly(3-hydroxybutyrate) depolymerase: FIV34_16600.
* (R)-3-((R)-3-Hydroxybutanoyloxy)butanoate <=> (R)-3-Hydroxybutanoate. (R)-3-((R)-3-Hydroxybutanoyloxy)butanoate + H2O <=> 2 (R)-3-Hydroxybutanoate (R00048, EC 3.1.1.22). Catalysed by hydroxybutyrate-dimer hydrolase: FIV34_08110.
* Succinyl-CoA <=> Succinate. Succinyl-CoA + Acetate <=> Acetyl-CoA + Succinate (R10343, EC 2.8.3.18). Catalysed by succinyl-CoA:acetate CoA-transferase: FIV34_05200.

Compounds on the reference map, across all species:
Pyruvate; Acetyl-CoA; L-Glutamate; 2-Oxoglutarate; Succinate; Succinyl-CoA; Fumarate; Methanol; Butanoyl-CoA; Acetoacetate; Acetone; Succinate semialdehyde; Butanoic acid; Acetoacetyl-CoA; 4-Aminobutanoate; (S)-3-Hydroxy-3-methylglutaryl-CoA; (R)-Malate; Diacetyl; (R)-Acetoin; Crotonoyl-CoA; 4-Hydroxybutanoic acid; (R)-3-Hydroxybutanoate; (S)-3-Hydroxybutanoyl-CoA; Maleic acid; Butanal; (S)-Acetoin; Propan-2-ol; Vinylacetyl-CoA; Glutaconyl-1-CoA; Butanoylphosphate; 2-Hydroxyglutarate; (R,R)-Butane-2,3-diol; (S,S)-Butane-2,3-diol; 2-Hydroxyglutaryl-CoA; (R)-3-Hydroxybutanoyl-CoA; (R)-3-((R)-3-Hydroxybutanoyloxy)butanoate; (S)-2-Acetolactate; 1-Butanol; Poly-beta-hydroxybutyrate; 3-Butynoate; 3-Butyn-1-al; 3-Butyn-1-ol; 4-Hydroxybutyryl-CoA; Methyl acetate; meso-2,3-Butanediol; Propane; Butane

The pathway described above: Butanoate metabolism - Luteibacter pinisoli
KEGG pathway lpy00650
Class: Metabolism > Carbohydrate metabolism

Related pathways:
* Glycolysis / Gluconeogenesis; Citrate cycle (TCA cycle); Alanine, aspartate and glutamate metabolism; Arginine and proline metabolism; Pyruvate metabolism; Vitamin B6 metabolism
